Sphingolipid metabolism in Sinosuthora webbiana

Class: Lipid metabolism. Proteins placed by automatic annotation (unreviewed entries).

Member: sphingomyelin phosphodiesterase (EC 3.1.4.12). Genes: Smpd3 (SINWEB_R08435, A0A7K4UEY2)
  a sphingomyelin + H2O = phosphocholine + an N-acylsphing-4-enine + H(+) [RHEA:19253]
  an N-(acyl)-sphingosylphosphocholine + H2O = an N-acyl-sphingoid base + phosphocholine + H(+) [RHEA:45300]
  1-hexadecanoyl-sn-glycero-3-phosphocholine + H2O = 1-hexadecanoyl-sn-glycerol + phosphocholine + H(+) [RHEA:41119]
  1-O-octadecyl-sn-glycero-3-phosphocholine + H2O = 1-O-octadecyl-sn-glycerol + phosphocholine + H(+) [RHEA:39923]
  a sphingosylphosphocholine + H2O = a sphingoid base + phosphocholine + H(+) [RHEA:45296]
  N-(hexadecanoyl)-sphing-4-enine-1-phosphocholine + H2O = N-hexadecanoylsphing-4-enine + phosphocholine + H(+) [RHEA:45644]
  N-(tetracosanoyl)-sphing-4-enine-1-phosphocholine + H2O = N-tetracosanoyl-sphing-4-enine + phosphocholine + H(+) [RHEA:45324]
  N-(15Z-tetracosenoyl)sphing-4-enine-1-phosphocholine + H2O = N-(15Z-tetracosenoyl)-sphing-4-enine + phosphocholine + H(+) [RHEA:45320]
Member: ceramidase (EC 3.5.1.23). Genes: Acer3 (SINWEB_R05693, A0A7K4U7C7)
  an N-acylsphing-4-enine + H2O = sphing-4-enine + a fatty acid [RHEA:20856]
  N-(9Z-octadecenoyl)-sphing-4-enine + H2O = sphing-4-enine + (9Z)-octadecenoate [RHEA:41299]
  an N-acylsphinganine + H2O = sphinganine + a fatty acid [RHEA:33551]
Member. Genes: Cers4 (SINWEB_R12997, A0A7K4TNX1), Cers2 (SINWEB_R14065, A0A7K4TUA7), Cers5 (SINWEB_R05359, A0A7K4U4A0), Cers6 (SINWEB_R13808, A0A7K4U7M3)
  sphinganine + octadecanoyl-CoA = N-(octadecanoyl)-sphinganine + CoA + H(+) [RHEA:36547]
Member. Genes: Ugcg (SINWEB_R06028, A0A7K4UC89)
  UDP-alpha-D-xylose + an N-acylsphing-4-enine = a beta-D-xylosyl-(1<->1')-N-acylsphing-4-enine + UDP + H(+) [RHEA:70243]
  N-(9Z-octadecenoyl)-sphing-4-enine + UDP-alpha-D-xylose = beta-D-xylosyl-(1<->1')-N-(9Z-octadecenoyl)-sphing-4-enine + UDP + H(+) [RHEA:70247]
Other members. Genes: Sptssb_1 (SINWEB_R13111, A0A7K4U9V3), Sptssb_2 (SINWEB_R02655, A0A7K4USB2)
